Organism: Methylacidiphilum caldifontis. Proteins placed by automatic annotation (unreviewed entries).

Other members. Genes: A7Q10_09660 (A0A4Y8P9V6), A7Q10_09280 (A0A4Y8PA10), A7Q10_09285 (A0A4Y8PAM0)

Pathway: Fe-Mo cofactor biosynthesis (cofactor biosynthesis) in Methylacidiphilum caldifontis.
